# Biosynthesis of various antibiotics - Burkholderia gladioli ATCC 10248
KEGG pathway bgo00998
Organism: Burkholderia gladioli ATCC 10248 (Prokaryotes > Bacteria > Betaproteobacteria > Burkholderia)
Projected from a reference pathway through KEGG orthologs, so not all of it need apply to this organism.
Class: Metabolism > Biosynthesis of other secondary metabolites

## Reactions
* Anthraniloyl-CoA => 2-Methylquinolin-4-ol. Anthraniloyl-CoA + 2 Malonyl-CoA <=> 2-Methylquinolin-4-ol + 3 CO2 + 3 CoA (R12049, EC 2.3.1.-). Catalysed by acyl carrier protein: acpP (BM43_2424), BM43_1574.
* Phosphoenolpyruvate <=> 3-Phosphonopyruvate (R00661, EC 5.4.2.9). Catalysed by phosphoenolpyruvate phosphomutase: aepX (BM43_5003).
* 3-Phosphonopyruvate => Phosphonoacetaldehyde. 3-Phosphonopyruvate <=> Phosphonoacetaldehyde + CO2 (R04053, EC 4.1.1.82). Catalysed by phosphonopyruvate decarboxylase: aepY (BM43_5002).
* O-Phospho-L-serine => N-[(2S)-2-Amino-2-carboxyethyl]-L-glutamate. O-Phospho-L-serine + L-Glutamate <=> N-[(2S)-2-Amino-2-carboxyethyl]-L-glutamate + Orthophosphate (R11705, EC 2.5.1.140). Catalysed by N-(2-amino-2-carboxyethyl)-L-glutamate synthase: BM43_2792.
